# Maturity onset diabetes of the young - Colobus angolensis palliatus (Angola colobus)
KEGG pathway cang04950
Organism: Colobus angolensis palliatus (Angola colobus) (Eukaryotes > Animals > Mammals > Primates)
Genes are placed on KEGG's reference pathway by orthology. The organism may not use every step.
Class: Human Diseases > Endocrine and metabolic disease

Interactions and regulation (reference wiring, genes placed by orthology)
* HHEX acts indirectly on PDX1.
* PDX1 induces expression of NR5A2.
* ONECUT1 induces expression of PDX1.
* ONECUT1 induces expression of HNF1B and NEUROG3.
* NEUROG3 induces expression of NKX2-2, PAX6, PAX4 and NEUROD1.
* NKX2-2 acts indirectly on NKX6-1.
* HES1 inhibits NEUROG3.
* FOXA2 induces expression of PDX1.
* PDX1 induces expression of NKX6-1 and HNF4A.
* HNF4A induces expression of PKLR and SLC2A2.
* PAX6 induces expression of PDX1 and GCK.
* HNF1A induces expression of HNF4A, HNF4G and FOXA3.
* NKX2-2 induces expression of GCK.
* NEUROD1 induces expression of GCK.

Genes
* HES1 (105525534): transcription factor HES-1 [K06054]
* HNF4A (105502468): hepatocyte nuclear factor 4-alpha [K07292]
* SLC2A2 (105516713): MFS transporter, SP family, solute carrier family 2 (facilitated glucose transporter), member 2 [K07593]
* PDX1 (105523513): insulin promoter factor 1 [K07594]
* HHEX (105515930): homeobox protein HEX [K08024]
* ONECUT1 (105502233): one cut domain, family member 1 (hepatocyte nuclear factor 6) [K08026]
* NR5A2 (105504308): nuclear receptor subfamily 5 group A member 2 [K08027]
* NEUROG3 (105501310): neurogenin 3 [K08028]
* NKX2-2 (105527052): homeobox protein Nkx-2.2 [K08029]
* NKX6-1 (105511616): homeobox protein Nkx-6.1 [K08030]
* PAX6 (105507730): paired box protein 6 [K08031]
* PAX4 (105509987): paired box protein 4 [K08032]
* NEUROD1 (105524237): neurogenic differentiation factor 1 [K08033]
* HNF1B (105520044): transcription factor 2, hepatocyte nuclear factor 1-beta [K08034]
* FOXA2 (105527097): forkhead box protein A2, hepatocyte nuclear factor 3-beta [K08035]
* HNF1A (105516346): transcription factor 1, hepatocyte nuclear factor 1-alpha [K08036]
* HNF4G (105508307): hepatocyte nuclear factor 4-gamma [K08037]
* FOXA3 (105526869): forkhead box protein A3, hepatocyte nuclear factor 3-gamma [K08038]
* BHLHA15 (105522457): class A basic helix-loop-helix protein 15 [K08040]
* PKLR (105502037): pyruvate kinase PKLR isoform X1 [K12406; EC 2.7.1.40]
* GCK (105515056): glucokinase isoform X1 [K12407; EC 2.7.1.2]
* RFX6 (105506781): regulatory factor X 6 [K19521]
